RNA polymerase - Saccharolobus caldissimus
KEGG pathway scas03020
Organism: Saccharolobus caldissimus (Prokaryotes > Archaea > Thermoproteota > Saccharolobus)
Projected from a reference pathway through KEGG orthologs, so not all of it need apply to this organism.
Only part of this genome's gene assignments is listed here.
Class: Genetic Information Processing > Transcription

[Genes]
SACC_06310: hypothetical protein [K00960; EC 2.7.7.6]
SACC_01380: DNA-directed RNA polymerase subunit A' [K03041; EC 2.7.7.6]
SACC_01370: DNA-directed RNA polymerase subunit A'' [K03042; EC 2.7.7.6]
SACC_32560: DNA-directed RNA polymerase subunit D [K03047; EC 2.7.7.6]
SACC_06140: DNA-directed RNA polymerase [K03049; EC 2.7.7.6]
SACC_01900: hypothetical protein [K03052; EC 2.7.7.6]
SACC_01400: DNA-directed RNA polymerase subunit H [K03053; EC 2.7.7.6]
SACC_07970: DNA-directed RNA polymerase subunit K [K03055; EC 2.7.7.6]
SACC_02040: DNA-directed RNA polymerase subunit L [K03056; EC 2.7.7.6]
SACC_32520: DNA-directed RNA polymerase subunit N [K03058; EC 2.7.7.6]
SACC_05850: DNA-directed RNA polymerase subunit P [K03059; EC 2.7.7.6]
SACC_01390: DNA-directed RNA polymerase subunit B [K13798; EC 2.7.7.6]
